Organism: Lichenicola cladoniae PAMC 26569, genome GCF_013201075.1 (Alphaproteobacteria); 21 of 24 orthologous groups of one pathway present.

- CysG, Uroporphyrinogen-III C-methyltransferase (COG0007; EC 2.1.1.107): HN018_RS13710 (WP_239478661.1, 288 aa), HN018_RS19695 (WP_171833642.1, 304 aa)
  uroporphyrinogen III + 2 S-adenosyl-L-methionine = precorrin-2 + 2 S-adenosyl-L-homocysteine + H(+)
- CobF, Precorrin-2 methylase (COG2243; EC 2.1.1.130): HN018_RS05920 (WP_171834633.1, 246 aa)
  precorrin-2 + S-adenosyl-L-methionine = precorrin-3A + S-adenosyl-L-homocysteine + H(+)
- CobJ, Precorrin-3B methylase (COG1010; EC 2.1.1.131): HN018_RS05915 (WP_171834632.1, 251 aa)
  precorrin-3B + S-adenosyl-L-methionine = precorrin-4 + S-adenosyl-L-homocysteine + 3 H(+)
- CobM, Precorrin-4 methylase (COG2875; EC 2.1.1.133;EC 2.1.1.271): HN018_RS05895 (WP_171834630.1, 250 aa)
  precorrin-4 + S-adenosyl-L-methionine = precorrin-5 + S-adenosyl-L-homocysteine; Co-precorrin-4 + S-adenosyl-L-methionine = Co-precorrin-5A + S-adenosyl-L-homocysteine + H(+)
- CobK, Precorrin-6x reductase (COG2099; EC 1.3.1.54): HN018_RS05910 (WP_239479048.1, 256 aa)
  precorrin-6B + NADP(+) = precorrin-6A + NADPH + 2 H(+)
- CobL, Precorrin-6B methylase 1 (COG2241; EC 2.1.1.132): HN018_RS05905 (WP_171834974.1, 405 aa)
  precorrin-6B + 2 S-adenosyl-L-methionine = precorrin-8X + 2 S-adenosyl-L-homocysteine + CO2 + 3 H(+)
- CobL, Precorrin-6B methylase 2 (COG2242; EC 2.1.1.132): HN018_RS05905 (WP_171834974.1, 405 aa), HN018_RS20520 (WP_171833786.1, 368 aa)
  precorrin-6B + 2 S-adenosyl-L-methionine = precorrin-8X + 2 S-adenosyl-L-homocysteine + CO2 + 3 H(+)
- CobH, Precorrin-8X methylmutase CbiC/CobH (COG2082; EC 5.4.99.61): HN018_RS05925 (WP_171834634.1, 209 aa)
  precorrin-8X + 3 H(+) = hydrogenobyrinate
- CobB, Cobyrinic acid a,c-diamide synthase (COG1797; EC 6.3.5.9;EC6.3.5.11): HN018_RS05885 (WP_171834628.1, 440 aa)
  hydrogenobyrinate + 2 L-glutamine + 2 ATP + 2 H2O = hydrogenobyrinate a,c-diamide + 2 L-glutamate + 2 ADP + 2 phosphate + 2 H(+); cob(II)yrinate + 2 L-glutamine + 2 ATP + 2 H2O = cob(II)yrinate a,c diamide + 2 L-glutamate + 2 ADP + 2 phosphate + 2 H(+)
- CobN, Cobalamin biosynthesis protein CobN, Mg-chelatase (COG1429; EC 6.6.1.2): HN018_RS05935 (WP_171834636.1, 1114 aa)
  hydrogenobyrinate a,c-diamide + Co(2+) + ATP + H2O = cob(II)yrinate a,c diamide + ADP + phosphate + 5 H(+)
- CobT2, Cobalamin biosynthesis cobaltochelatase CobT subunit (COG4547; EC 6.6.1.2): HN018_RS06460 (WP_171834718.1, 620 aa)
  hydrogenobyrinate a,c-diamide + Co(2+) + ATP + H2O = cob(II)yrinate a,c diamide + ADP + phosphate + 5 H(+)
- BtuR, ATP:corrinoid adenosyltransferase (COG2109; EC 2.5.1.17): HN018_RS05980 (WP_171834643.1, 207 aa)
  (1) 2 cob(II)alamin + reduced [electron-transfer flavoprotein] + 2 ATP = 2 adenosylcob(III)alamin + 2 triphosphate + oxidized [electron-transfer flavoprotein] + 3 H(+). (2) 2 cob(II)yrinate a,c diamide + reduced [electron-transfer flavoprotein] + 2 ATP = 2 adenosylcob(III)yrinate a,c-diamide + 2 triphosphate + oxidized [electron-transfer flavoprotein] + 3 H(+)
- PduO, Cob(II)alamin adenosyltransferase (COG2096; EC 2.5.1.17): HN018_RS13840 (WP_171836702.1, 182 aa)
  (1) 2 cob(II)alamin + reduced [electron-transfer flavoprotein] + 2 ATP = 2 adenosylcob(III)alamin + 2 triphosphate + oxidized [electron-transfer flavoprotein] + 3 H(+). (2) 2 cob(II)yrinate a,c diamide + reduced [electron-transfer flavoprotein] + 2 ATP = 2 adenosylcob(III)yrinate a,c-diamide + 2 triphosphate + oxidized [electron-transfer flavoprotein] + 3 H(+)
- CobQ, Cobyric acid synthase (COG1492; EC 6.3.5.10): HN018_RS05990 (WP_204259686.1, 491 aa)
  adenosylcob(III)yrinate a,c-diamide + 4 L-glutamine + 4 ATP + 4 H2O = adenosylcob(III)yrate + 4 L-glutamate + 4 ADP + 4 phosphate + 4 H(+)
- CbiB, Cobalamin biosynthesis protein CobD/CbiB (COG1270; EC 6.3.1.10): HN018_RS06005 (WP_171834647.1, 335 aa)
  (1) (R)-1-aminopropan-2-yl phosphate + adenosylcob(III)yrate + ATP = adenosylcob(III)inamide phosphate + ADP + phosphate + H(+). (2) (R)-1-aminopropan-2-ol + adenosylcob(III)yrate + ATP = adenosylcob(III)inamide + ADP + phosphate + H(+)
- CobY, GTP:adenosylcobinamide-phosphate guanylyltransferase (COG2266; EC 2.7.7.62): HN018_RS18585 (WP_204259575.1, 265 aa)
  adenosylcob(III)inamide phosphate + GTP + H(+) = adenosylcob(III)inamide-GDP + diphosphate
- CobU, Adenosyl cobinamide kinase/adenosyl cobinamide phosphate guanylyltransferase (COG2087; EC 2.7.7.62;EC 2.7.1.156): HN018_RS05975 (WP_171834642.1, 166 aa)
  adenosylcob(III)inamide phosphate + GTP + H(+) = adenosylcob(III)inamide-GDP + diphosphate; (1) adenosylcob(III)inamide + GTP = adenosylcob(III)inamide phosphate + GDP + H(+). (2) adenosylcob(III)inamide + ATP = adenosylcob(III)inamide phosphate + ADP + H(+)
- CobS, Cobalamin synthase CobS (adenosylcobinamide-GDP ribazoletransferase) (COG0368; EC 2.7.8.26): HN018_RS05875 (WP_239479046.1, 255 aa)
  (1) alpha-ribazole + adenosylcob(III)inamide-GDP = adenosylcob(III)alamin + GMP + H(+). (2) alpha-ribazole 5'-phosphate + adenosylcob(III)inamide-GDP = adenosylcob(III)alamin 5'-phosphate + GMP + H(+)
- CbiG, Cobalt-precorrin 5A hydrolase (COG2073; EC 3.7.1.12): HN018_RS05900 (WP_171834631.1, 125 aa)
  Co-precorrin-5A + H2O = Co-precorrin-5B + acetaldehyde + H(+)
- CbiD, Cobalt-precorrin-5B methyltransferase (COG1903; EC 2.1.1.195): HN018_RS05890 (WP_171834629.1, 376 aa)
  Co-precorrin-5B + S-adenosyl-L-methionine = Co-precorrin-6A + S-adenosyl-L-homocysteine
- CobT, NaMN:DMB phosphoribosyltransferase (COG2038; EC 2.4.2.21): HN018_RS05880 (WP_171834627.1, 338 aa)
  5,6-dimethylbenzimidazole + nicotinate beta-D-ribonucleotide = alpha-ribazole 5'-phosphate + nicotinate + H(+)
Not found in this genome: CbiK (COG4822), SirB (COG2138), CbiZ (COG1865)

Pathway or system: Cobalamine/B12 biosynthesis.
